Organism: Setaria viridis
Source: MapMan bin assignment (PLAZA 5.0)

Genes assigned to this bin (1):
- LOC117842963 (flap endonuclease GEN-like 1)

MapMan bin: Cell cycle organisation > mitosis and meiosis > meiotic recombination > meiotic crossover > class II interference-insensitive crossover pathway > Holliday junction resolvase (GEN1)
Identifier: 13.3.5.5.2.3
Parent bin: Cell cycle organisation > mitosis and meiosis > meiotic recombination > meiotic crossover > class II interference-insensitive crossover pathway
